EMBL GEMs Cohnella thermotolerans DSM 17683: Pyruvate metabolism
Organism: Cohnella thermotolerans DSM 17683
8 reactions and 5 genes.
The model file names no subsystems; reactions are grouped by the subsystem or pathway that their identifiers have in BiGG, VMH, KEGG or MetaCyc, so a group may be only a fragment of its pathway.

reaction | equation | compartment | EC | gene rule | PMID
Acetaldehyde dehydrogenase (acetylating) | Acetaldehyde + CoA + NAD+ <=> Acetyl-CoA + H+ + NADH | cytosol | 1.2.1.10 | WP_027092477.1 | -
Phosphotransacetylase | Acetyl-CoA + Phosphate <=> Acetyl phosphate + CoA | cytosol | 2.3.1.8 | - | -
Acetate kinase | Acetate + ATP <=> Acetyl phosphate + ADP | cytosol | 2.7.2.15 | WP_027093599.1 | -
Succinyl-CoA:acetate CoA transferase | Acetate + Succinyl-CoA <=> Acetyl-CoA + Succinate | cytosol | 2.8.3.18 | - | -
Acetyl-CoA synthetase | Acetate + ATP + CoA => Acetyl-CoA + AMP + Diphosphate | cytosol | 6.2.1.1 | WP_027090989.1 | -
D-Lactaldehyde NAD+ oxidoreductase (glutathione-formylating) | Reduced glutathione + D-Lactaldehyde + NAD+ <=> H+ + (R)-S-Lactoylglutathione + NADH | cytosol | - | - | -
D-lactate dehydrogenase | D-Lactate + NAD+ <=> H+ + NADH + Pyruvate | cytosol | 1.1.1.28 | - | -
Pyruvate formate lyase | CoA + Pyruvate => Acetyl-CoA + Formate | cytosol | 2.3.1.54 | WP_027092478.1 or (WP_027092478.1 and WP_035155596.1) | -